One subsystem of AGORA2 uncultured Clostridium sp ERR1022467, a genome-scale metabolic model of uncultured Clostridium sp ERR1022467, version 2.01: 10 reactions and 10 genes.

1. Acetyl Coenzyme A C-Acetyltransferase, EC 2.3.1.9
   2 Acetyl-CoA ⇌ Acetoacetyl-CoA + CoA  (cytosol)
   Genes: (uncultured_Clostridium_sp_ERR1022467.RAST.CDS.6391 or uncultured_Clostridium_sp_ERR1022467.RAST.CDS.7583) or uncultured_Clostridium_sp_ERR1022467.RAST.CDS.7583

2. anthranilate synthase, EC 4.1.3.27
   chorismate + L-glutamine → anthranilate + L-glutamate + H+ + Pyruvate  (cytosol)
   Genes: uncultured_Clostridium_sp_ERR1022467.RAST.CDS.3837 and uncultured_Clostridium_sp_ERR1022467.RAST.CDS.3836

3. anthranilate phosphoribosyltransferase, EC 2.4.2.18
   anthranilate + 5-Phospho-alpha-D-ribose 1-diphosphate → Diphosphate + N-(5-Phospho-D-ribosyl)anthranilate  (cytosol)
   Genes: uncultured_Clostridium_sp_ERR1022467.RAST.CDS.3838

4. phosphoribosylanthranilate isomerase, EC 5.3.1.24
   N-(5-Phospho-D-ribosyl)anthranilate ⇌ 1-(2-Carboxyphenylamino)-1-deoxy-D-ribulose 5-phosphate  (cytosol)
   Genes: uncultured_Clostridium_sp_ERR1022467.RAST.CDS.3840

5. indole-3-glycerol-phosphate synthase, EC 4.1.1.48
   1-(2-Carboxyphenylamino)-1-deoxy-D-ribulose 5-phosphate + H+ → C-(3-Indolyl)-glycerol 3-phosphate + CO2 + H2O  (cytosol)
   Genes: uncultured_Clostridium_sp_ERR1022467.RAST.CDS.3839

6. tryptophan synthase (indoleglycerol phosphate), EC 4.2.1.20
   C-(3-Indolyl)-glycerol 3-phosphate + L-serine → Glyceraldehyde 3-phosphate + H2O + L-tryptophan  (cytosol)
   Genes: uncultured_Clostridium_sp_ERR1022467.RAST.CDS.3841 and uncultured_Clostridium_sp_ERR1022467.RAST.CDS.3842

7. (1S,2R)-1-C-(indol-3-yl)glycerol 3-phosphate, EC 4.2.1.20
   C-(3-Indolyl)-glycerol 3-phosphate ⇌ Glyceraldehyde 3-phosphate + Indole  (cytosol)
   Genes: uncultured_Clostridium_sp_ERR1022467.RAST.CDS.3842 and uncultured_Clostridium_sp_ERR1022467.RAST.CDS.3841

8. tryptophan synthase (indole), EC 4.2.1.122, 4.2.1.20
   Indole + L-serine → H2O + L-tryptophan  (cytosol)
   Genes: uncultured_Clostridium_sp_ERR1022467.RAST.CDS.3841 and uncultured_Clostridium_sp_ERR1022467.RAST.CDS.3842

9. anthranilate synthase 2, EC 4.1.3.27
   chorismate + Ammonium → anthranilate + H2O + H+ + Pyruvate  (cytosol)
   Genes: uncultured_Clostridium_sp_ERR1022467.RAST.CDS.3836 and uncultured_Clostridium_sp_ERR1022467.RAST.CDS.3837

10. N-Formyl-L-Kynurenine Amidohydrolase, EC 3.5.1.9
   N-formyl-L-kynurenine + H2O → L-kynurenine + Formate + H+  (cytosol)
   Genes: uncultured_Clostridium_sp_ERR1022467.RAST.CDS.5273

Subsystem: Tryptophan metabolism